Lysine biosynthesis in Cellulomonas fimi ATCC 484

Genome GCF_000212695.1 (Actinomycetota); 10 of 12 orthologous groups present.

- MetL1, Aspartate kinase (COG0527; EC 2.7.2.4): CELF_RS17210 (WP_013772547.1, 427 aa)
  L-aspartate + ATP = 4-phospho-L-aspartate + ADP
- Asd, Aspartate-semialdehyde dehydrogenase (COG0136; EC 1.2.1.11): CELF_RS17205 (WP_013772546.1, 352 aa)
  L-aspartate 4-semialdehyde + phosphate + NADP(+) = 4-phospho-L-aspartate + NADPH + H(+)
- DapA, 4-hydroxy-tetrahydrodipicolinate synthase (COG0329; EC 4.3.3.7): CELF_RS07805 (WP_013770711.1, 305 aa), CELF_RS08775 (WP_013770897.1, 294 aa)
  L-aspartate 4-semialdehyde + pyruvate = (2S,4S)-4-hydroxy-2,3,4,5-tetrahydrodipicolinate + H2O + H(+)
- DapB, 4-hydroxy-tetrahydrodipicolinate reductase (COG0289; EC 1.17.1.8): CELF_RS07765 (WP_013770703.1, 250 aa)
  (1) (S)-2,3,4,5-tetrahydrodipicolinate + NAD(+) + H2O = (2S,4S)-4-hydroxy-2,3,4,5-tetrahydrodipicolinate + NADH + H(+). (2) (S)-2,3,4,5-tetrahydrodipicolinate + NADP(+) + H2O = (2S,4S)-4-hydroxy-2,3,4,5-tetrahydrodipicolinate + NADPH + H(+)
- DapD, Tetrahydrodipicolinate N-succinyltransferase (COG2171; EC 2.3.1.117): CELF_RS14575 (WP_013772038.1, 322 aa)
  (S)-2,3,4,5-tetrahydrodipicolinate + succinyl-CoA + H2O = (S)-2-succinylamino-6-oxoheptanedioate + CoA
- AbgB, N-acetyldiaminopimelate deacetylase (COG1473; EC 3.5.1.47): CELF_RS03265 (WP_013769823.1, 413 aa), CELF_RS14460 (WP_083835815.1, 383 aa)
  N-acetyl-(2S,6S)-2,6-diaminopimelate + H2O = (2S,6S)-2,6-diaminopimelate + acetate
- DapF, Diaminopimelate epimerase (COG0253; EC 5.1.1.7): CELF_RS07950 (WP_013770740.1, 330 aa)
  (2S,6S)-2,6-diaminopimelate = meso-2,6-diaminopimelate
- LysA, Diaminopimelate decarboxylase (COG0019; EC 4.1.1.20): CELF_RS14230 (WP_041554416.1, 463 aa)
  meso-2,6-diaminopimelate + H(+) = L-lysine + CO2
- ARO8, 2-aminoadipate aminotransferase (COG1167; EC 2.6.1.39): CELF_RS07325 (WP_013770615.1, 478 aa), CELF_RS11125 (WP_013771357.1, 485 aa), CELF_RS19195 (WP_013772928.1, 449 aa)
  L-2-aminoadipate + 2-oxoglutarate = 2-oxoadipate + L-glutamate
- LysX, LysW-2-aminoadipate ligase (COG0189; EC 6.3.2.43): CELF_RS06910 (WP_013770537.1, 309 aa), CELF_RS16085 (WP_013772324.1, 330 aa)
  [amino-group carrier protein]-C-terminal-L-glutamate + L-2-aminoadipate + ATP = [amino-group carrier protein]-C-terminal-N-(1,4-dicarboxybutan-1-yl)-L-glutamine + ADP + phosphate + H(+)
Not found in this genome: Lys2b (COG3320), Saccharopine reductase (COG1748)
